Tricarboxylic acid cycle in Urocitellus parryii

Class: Carbohydrate metabolism. Proteins placed by automatic annotation (unreviewed entries).

Sub-pathway: isocitrate from oxaloacetate
Step 1 of 2: citrate synthase (unknown stereospecificity) (EC 2.3.3.16); citrate (Si)-synthase (EC 2.3.3.1). Genes: CS (A0A8D2HVK0)
  oxaloacetate + acetyl-CoA + H2O = citrate + CoA + H(+) [RHEA:16845]
Step 2 of 2: aconitate hydratase (EC 4.2.1.3). Genes: ACO2 (A0A8D2H3D8)
  citrate = D-threo-isocitrate [RHEA:10336]

Sub-pathway: succinyl-CoA from 2-oxoglutarate (dehydrogenase route)
Step 1 of 1: dihydrolipoyllysine-residue succinyltransferase (EC 2.3.1.61). Genes: DLST (A0A8D2HMC9)
  N(6)-[(R)-dihydrolipoyl]-L-lysyl-[protein] + succinyl-CoA = N(6)-[(R)-S(8)-succinyldihydrolipoyl]-L-lysyl-[protein] + CoA [RHEA:15213]

Sub-pathway: succinate from succinyl-CoA (ligase route)
Step 1 of 1: succinate--CoA ligase (ADP-forming) (EC 6.2.1.5). Genes: SUCLA2 (A0A8D2GX89)
  succinate + ATP + CoA = succinyl-CoA + ADP + phosphate [RHEA:17661]
Step 1 of 1: succinate--CoA ligase (GDP-forming) (EC 6.2.1.4). Genes: SUCLG2 (A0A8D2ICL1)
  GTP + succinate + CoA = succinyl-CoA + GDP + phosphate [RHEA:22120]

Sub-pathway: fumarate from succinate (eukaryal route)
Step 1 of 1: succinate dehydrogenase (EC 1.3.5.1). Genes: PADI2 (A0A8D2HW68)
  a quinone + succinate = fumarate + a quinol [RHEA:40523]
  (R)-malate + a quinone = enol-oxaloacetate + a quinol [RHEA:79827]
  (S)-malate + a quinone = enol-oxaloacetate + a quinol [RHEA:79831]
Step 1 of 1: succinate dehydrogenase (EC 1.3.5.1). Genes: SDHA (A0A8D2I5L5)
  a quinone + succinate = fumarate + a quinol [RHEA:40523]
  (S)-malate + a quinone = enol-oxaloacetate + a quinol [RHEA:79831]
  (R)-malate + a quinone = enol-oxaloacetate + a quinol [RHEA:79827]
  a ubiquinone + succinate = a ubiquinol + fumarate [RHEA:13713]

Sub-pathway: (S)-malate from fumarate
Step 1 of 1: fumarate hydratase (EC 4.2.1.2). Genes: FH (A0A8D2I414)
  (S)-malate = fumarate + H2O [RHEA:12460]

Not placed at a step:
Other members. Genes: Q2LDN4
